# si:ch211-209f23.6
Organism: Danio rerio

Receptors in cell-cell communication lists:
- si:ch211-209f23.6: listed by ConnectomeDB2025; inferred from the human pair; PMID 25799045, 30058241